MapMan bin: Protein homeostasis > ubiquitin-proteasome system > 26S proteasome > 19S regulatory particle > non-ATPase components > regulatory component RPN6
Species: Vaccinium macrocarpon
Database: MapMan bin assignment (PLAZA 5.0)
Identifier: 19.2.5.2.2.5
Parent bin: Protein homeostasis > ubiquitin-proteasome system > 26S proteasome > 19S regulatory particle > non-ATPase components

Genes assigned to this bin (2):
- vmacro01342
- vmacro08395
